IMP biosynthesis via salvage pathway in Rhodococcus (subgen. Prescottella) agglutinans

Class: Purine metabolism. Proteins placed by automatic annotation (unreviewed entries).

Sub-pathway: IMP from hypoxanthine
Step 1 of 1: hypoxanthine phosphoribosyltransferase (EC 2.4.2.8). Genes: hpt (EGT67_18420, A0A438BAF8)
  GMP + diphosphate = guanine + 5-phospho-alpha-D-ribose 1-diphosphate [RHEA:25424]
  IMP + diphosphate = hypoxanthine + 5-phospho-alpha-D-ribose 1-diphosphate [RHEA:17973]
